Amino acid metabolism > degradation > lysine > piperideine-6-carboxylate dehydrogenase
Carpinus fangiana, MapMan bin assignment (PLAZA 5.0)

Identifier: 4.2.4.2
Parent bin: Amino acid metabolism > degradation > lysine

Genes assigned to this bin (1):
- Cfa002976
